# Protein homeostasis > ubiquitin-proteasome system > 26S proteasome > 20S core particle > beta-type components > component beta type-4

Organism: Trifolium pratense
Source: MapMan bin assignment (PLAZA 5.0)

Genes assigned to this bin (2):
- TPR.G25883
- TPR.G37956

Identifier: 19.2.5.1.2.4
Parent bin: Protein homeostasis > ubiquitin-proteasome system > 26S proteasome > 20S core particle > beta-type components
